AGORA2 Reyranella massiliensis 521, a genome-scale metabolic model of Reyranella massiliensis 521: subsystems with one or two reactions

1. Salicylate hydroxylase (EC 1.14.13.1)
   1-Hydroxy-2-naphthoate + 2 H+ + NADH + O2 => 1,2-Naphthalenediol + CO2 + H2O + NAD+  (cytosol)
   Genes: BN60_RS15415 or BN60_RS22100
2. salicylate,NADH:oxygen oxidoreductase (1-hydroxylating, decarboxylating), EC 1.14.13.1
   H+ + NADH + O2 + Salicylic acid, o-Hydroxybenzoic acid => Catechol + CO2 + H2O + NAD+  (cytosol)
   Genes: BN60_RS22100 or BN60_RS15415
Subsystem: Polycyclic aromatic hydrocarbon degradation

1. 3-Hydroxypropionyl-CoA hydro-lyase
   3-hydroxypropanoyl-CoA(4-) <=> H2O + acryloyl-CoA(4-)  (cytosol)
   Genes: BN60_RS22390 or BN60_RS19815 or BN60_RS19890 or BN60_RS15525 or BN60_RS21510 or BN60_RS09205 or BN60_RS14955 or BN60_RS02265 or BN60_RS02555 or BN60_RS02295 or BN60_RS06105 or BN60_RS08925 or BN60_RS05035 or BN60_RS15720 or BN60_RS16450 or BN60_RS23095 or BN60_RS05680 or BN60_RS02560 or BN60_RS03590 or BN60_RS06075 or BN60_RS15365 or BN60_RS26630 or BN60_RS15665 or BN60_RS18490 or BN60_RS08675 or BN60_RS04480 or BN60_RS23650 or BN60_RS18510 or BN60_RS04815 or BN60_RS02065 or BN60_RS10670 or BN60_RS14500 or BN60_RS02085
Subsystem: Carbon fixation pathways in prokaryotes

1. 4-Nitrophenyl phosphate phosphohydrolase, EC 3.1.3.1, 3.1.3.2, 3.1.3.41
   4-nitrophenyl phosphate(2-) + H2O => H+ + phosphate + 4-Hydroxynitrobenzene, p-Nitrophenol  (cytosol)
   Genes: BN60_RS13850 or BN60_RS28600 or BN60_RS17975
Subsystem: Aminobenzoate degradation

1. 2 aminoethylphosphonate pyruvate transaminase, EC 2.6.1.37
   (2-Aminoethyl)phosphonate + Pyruvate => L-alanine + Phosphonoacetaldehyde  (cytosol)
   Genes: BN60_RS06390
Subsystem: Phosphonate and phosphinate metabolism

1. Glucose-1-Phosphate Thymidylyltransferase, EC 2.7.7.24
   dTTP + D-Glucose 1-phosphate + H+ => dTDP-glucose(2-) + Diphosphate  (cytosol)
   Genes: BN60_RS25585 or BN60_RS27845
2. DTDPglucose 4, 6-Dehydratase, EC 4.2.1.46
   dTDP-glucose(2-) => dTDP-4-dehydro-6-deoxy-alpha-D-glucose(2-) + H2O  (cytosol)
   Genes: BN60_RS09660 or BN60_RS05380 or BN60_RS15580
Subsystem: Nucleotide sugar metabolism

1. glutamyl-tRNA reductase, EC 1.2.1.70
   L-Glutamyl-tRNA(Glu) + H+ + NADPH => L-Glutamate 1-semialdehyde + NADP+ + tRNA (Glu)  (cytosol)
   Genes: BN60_RS28620 or BN60_RS29285
2. Glutamyl-tRNA synthetase, EC 6.1.1.17
   ATP + L-glutamate + tRNA (Glu) => AMP + L-Glutamyl-tRNA(Glu) + Diphosphate  (cytosol)
   Genes: BN60_RS10830
Subsystem: tRNA Charging

1. GTP Cyclohydrolase I, EC 3.5.4.16
   GTP + H2O => 7,8-dihydroneopterin 3-triphosphate(4-) + Formate + H+  (cytosol)
   Genes: BN60_RS27525
2. Tetrahydrobiopterin-4A-Carbinolamine Dehydratase
   4a-hydroxytetrahydrobiopterin => 6,7-dihydrobiopterin + H2O  (cytosol)
   Genes: BN60_RS00270
Subsystem: Tetrahydrobiopterin metabolism

1. Carboxylic Acid Dissociation, EC 4.2.1.1
   CO2 + H2O <=> H+ + Bicarbonate  (cytosol)
   Genes: BN60_RS02090 or BN60_RS27670 or BN60_RS07900 or BN60_RS00050
Subsystem: Miscellaneous

1. Hydroxymethylglutaryl CoA synthase, EC 2.3.3.10
   CoA + H+ + Hydroxymethylglutaryl-CoA <=> Acetoacetyl-CoA + Acetyl-CoA + H2O  (cytosol)
   Genes: BN60_RS15960
Subsystem: Squalene and cholesterol synthesis

1. isochorismatase, EC 3.3.2.1
   H2O + Isochorismate => 2,3-Dihydro-2,3-dihydroxybenzoate + Pyruvate  (cytosol)
   Genes: BN60_RS11850 or BN60_RS16650
Subsystem: Biosynthesis of siderophore group nonribosomal peptides

1. Inorganic Diphosphatase, EC 3.6.1.1
   H2O + Diphosphate => H+ + 2 phosphate  (cytosol)
   Genes: BN60_RS18015
Subsystem: Oxidative phosphorylation

1. NADPH protein-disulfide oxidoreductase
   NADP+ + Protein dithiol <=> H+ + NADPH + Protein disulfide  (cytosol)
   Genes: BN60_RS27725 or BN60_RS28005
2. Peptide-methionine thioredoxin-disulfide S-oxidoreductase
   H2O + Peptide-L-methionine + Oxidized thioredoxin <=> Peptide-L-methionine (R)-S-oxide + Reduced thioredoxin  (cytosol)
   Genes: BN60_RS25025
Subsystem: Others

1. Selenophosphate Synthase, EC 2.7.9.3
   ATP + H2O + Selenide => AMP + phosphate + Selenophosphate  (cytosol)
   Genes: BN60_RS03630
Subsystem: Selenoamino acid metabolism